Coenzyme metabolism > chlorophyll metabolism > chlorophyll catabolism > chlorophyll b reductase complex
Chlamydomonas reinhardtii, MapMan bin assignment (PLAZA 5.0)

Identifier: 7.13.2.4
Parent bin: Coenzyme metabolism > chlorophyll metabolism > chlorophyll catabolism
Child terms with annotated genes: Coenzyme metabolism > chlorophyll metabolism > chlorophyll catabolism > chlorophyll b reductase complex > component NYC1 (1); Coenzyme metabolism > chlorophyll metabolism > chlorophyll catabolism > chlorophyll b reductase complex > component NOL (1)

Coenzyme metabolism > chlorophyll metabolism > chlorophyll catabolism > chlorophyll b reductase complex > component NYC1 (1):
- CHLRE_12g517700v5 (uncharacterized protein)

Coenzyme metabolism > chlorophyll metabolism > chlorophyll catabolism > chlorophyll b reductase complex > component NOL (1):
CHLRE_14g608800v5
